Lipid metabolism > fatty acid biosynthesis > acetyl-CoA generation > plastidial pyruvate dehydrogenase complex
Helianthus annuus, MapMan bin assignment (PLAZA 5.0)

Identifier: 5.1.2.2
Parent bin: Lipid metabolism > fatty acid biosynthesis > acetyl-CoA generation
Child terms with annotated genes: Lipid metabolism > fatty acid biosynthesis > acetyl-CoA generation > plastidial pyruvate dehydrogenase complex > E1 pyruvate dehydrogenase subcomplex (4); Lipid metabolism > fatty acid biosynthesis > acetyl-CoA generation > plastidial pyruvate dehydrogenase complex > dihydrolipoamide acetyltransferase component E2 (4); Lipid metabolism > fatty acid biosynthesis > acetyl-CoA generation > plastidial pyruvate dehydrogenase complex > dihydrolipoamide dehydrogenase component E3 (3)

Lipid metabolism > fatty acid biosynthesis > acetyl-CoA generation > plastidial pyruvate dehydrogenase complex > E1 pyruvate dehydrogenase subcomplex (4):
HanXRQChr04g0114361, HanXRQChr13g0426481, HanXRQChr16g0525591, HanXRQChr17g0564651

Lipid metabolism > fatty acid biosynthesis > acetyl-CoA generation > plastidial pyruvate dehydrogenase complex > dihydrolipoamide acetyltransferase component E2 (4):
HanXRQChr02g0058711, HanXRQChr04g0107421, HanXRQChr08g0214191, HanXRQChr12g0364671

Lipid metabolism > fatty acid biosynthesis > acetyl-CoA generation > plastidial pyruvate dehydrogenase complex > dihydrolipoamide dehydrogenase component E3 (3):
- HanXRQChr05g0148211
- HanXRQChr16g0513481
- HanXRQChr10g0299371
